Organism: Panicum hallii
Source: MapMan bin assignment (PLAZA 5.0)

Genes assigned to this bin (4):
Pahal.1G085900, Pahal.1G235600, Pahal.3G490300, Pahal.8G217100

MapMan bin: Cell cycle organisation > cytokinesis > endoplasmic reticulum (ER) reorganisation > ER tubulae formation factor (RHD3/RL)
Identifier: 13.4.5.2
Parent bin: Cell cycle organisation > cytokinesis > endoplasmic reticulum (ER) reorganisation
